A KEGG organism pathway
Organism: Dendrobium catenatum (Eukaryotes > Plants > Monocots > Orchid family)
Genes are placed on KEGG's reference pathway by orthology. The organism may not use every step.

[Genes]
- 110110412: aladin [K14320]
- 110106272: zinc finger CCCH domain-containing protein 46 [K14321]
- 110099443: protein GLE1 [K18723]
- 110102006: DEAD-box ATP-dependent RNA helicase 38 [K18655; EC 5.6.2.7]
- 110110339: protein RAE1 [K14298]
- 110109694: nuclear pore complex protein NUP96 [K14297]
- 110113459: nuclear pore complex protein NUP98A isoform X1 [K14297]
- 110111427: nuclear pore complex protein NUP214 isoform X1 [K14317]
- 110108781: nuclear pore complex protein NUP88 isoform X1 [K14318]
- 110100319: RAN GTPase-activating protein 2 [K14319]
- 110108934: SUMO-conjugating enzyme SCE1 [K10577]
- 110093079: SUMO-conjugating enzyme SCE1 [K10577]
- 110100214: nuclear pore complex protein NUP160 isoform X1 [K14303]
- 110094316: nuclear pore complex protein NUP85 [K14304]
- 110104877: protein transport protein SEC13 homolog B [K14004]
- 110113222: nuclear pore complex protein NUP107 [K14301]
- 110112578: nuclear pore complex protein NUP133 isoform X1 [K14300]
- 110113382: protein SEH1 [K14299]
- 110112308: nuclear pore complex protein NUP43 [K14305]
- 110104405: nuclear pore complex protein NUP62 [K14306]
- 110100063: nuclear pore complex protein NUP58 isoform X1 [K14307]
- 110092512: nuclear pore complex protein NUP54 isoform X1 [K14308]
- 110108549: nuclear pore complex protein NUP205 isoform X3 [K14310]
- 110098887: uncharacterized protein LOC110098887 [K14311]
- 110111562: nuclear pore complex protein NUP155 [K14312]
- 110109483: nuclear pore complex protein NUP93A [K14309]
- 110098687: nuclear pore complex protein NUP35-like [K14313]
- 110097085: nuclear pore complex protein NUP35 [K14313]
- 110095371: uncharacterized protein LOC110095371 isoform X1 [K14315]
- 110104645: nuclear pore complex protein GP210 isoform X1 [K14314]
- 110115017: uncharacterized protein LOC110115017 isoform X1 [K20724]
- 110100691: transmembrane protein 33 homolog [K20724]
- 110100106: nuclear-pore anchor [K09291]
- 110107677: uncharacterized protein LOC110107677 isoform X1 [K14295]
- 110111881: importin subunit alpha-2 [K15042]
- 110105910: importin subunit alpha-9 [K15042]
- 110093976: importin subunit alpha [K15042]
- 110115880: importin subunit beta-1-like [K14293]
- 110101873: importin subunit beta-1 isoform X1 [K14293]
- 110103236: importin subunit beta-1 isoform X2 [K14293]
- 110096174: transportin-1 [K18752]
- 110096948: transportin MOS14 isoform X1 [K15436]
- 110092572: transportin MOS14 isoform X1 [K15436]
- 110099299: probable importin subunit beta-4 isoform X1 [K20221]
- 110093452: importin-5 isoform X1 [K20222]
- 110105214: importin-5 isoform X2 [K20222]
- 110107758: importin beta-like SAD2 [K20223]
- 110106239: importin-9 isoform X1 [K20224]
- 110096544: importin-11 isoform X1 [K25201]
- 110100150: snurportin-1 isoform X1 [K13151]
- 110092069: protein EXPORTIN 1A [K14290]
- 110116067: exportin-2 [K18423]
- 110111402: exportin-T isoform X1 [K14288]
- 110096946: exportin-4 [K25203]
- 110101614: protein HASTY 1 [K14289]
- 110093130: exportin-7-A isoform X1 [K18460]
- 110110915: GTP-binding nuclear protein Ran-A1-like [K07936]
- 110114859: GTP-binding nuclear protein Ran-A1 [K07936]
- 110110197: GTP-binding nuclear protein Ran1-like [K07936]
- 110098189: elongation factor 1-alpha-like [K03231]
- 110113826: elongation factor 1-alpha [K03231]
- 110112601: elongation factor 1-alpha [K03231]
- 110105841: elongation factor 1-alpha-like [K03231]
- 110098184: elongation factor 1-alpha [K03231]
- 110096198: uncharacterized protein LOC110096198 [K14291]
- 110100435: nuclear cap-binding protein subunit 1 [K12882]
- 110106610: nuclear cap-binding protein subunit 2-like [K12883]
- 110104676: nuclear cap-binding protein subunit 2 [K12883]
- 110111064: 60S ribosomal export protein NMD3-like [K07562]
- 110107819: 60S ribosomal export protein NMD3-like isoform X1 [K07562]
- 110092765: RNA-binding protein Y14A [K12876]
- 110107773: protein mago nashi homolog 2 [K12877]
- 110096025: ATP-dependent RNA helicase DBP5-like [K13025; EC 5.6.2.7]
- 110104482: eukaryotic initiation factor 4A-3 [K13025; EC 5.6.2.7]
- 110110510: actin cytoskeleton-regulatory complex protein PAN1 [K12875]
- 110101715: histone deacetylase complex subunit SAP18 [K14324]
- 110097528: serine/arginine-rich splicing factor SR45 [K14325]
- 110096474: pinin isoform X1 [K13114]
- 110097997: THO complex subunit 4C-like [K12881]
- 110111740: THO complex subunit 4D isoform X1 [K12881]
- 110098339: THO complex subunit 4A [K12881]
- 110104444: THO complex subunit 4A [K12881]
- 110100335: THO complex subunit 4D-like [K12881]
- 110104736: regulator of nonsense transcripts 1 homolog isoform X1 [K14326; EC 5.6.2.5, 5.6.2.3]
- 110114751: regulator of nonsense transcripts 1 homolog isoform X1 [K14326; EC 5.6.2.5, 5.6.2.3]
- 110100855: regulator of nonsense transcripts UPF2 isoform X1 [K14327]
- 110097530: regulator of nonsense transcripts UPF3 [K14328]
- 110099116: regulator of nonsense transcripts UPF3 isoform X3 [K14328]
- 110095491: DEAD-box ATP-dependent RNA helicase 56 [K12812; EC 5.6.2.7]
- 110100224: DEAD-box ATP-dependent RNA helicase 56 isoform X1 [K12812; EC 5.6.2.7]
- 110103489: serine/arginine repetitive matrix protein 1 [K13171]
- 110106217: partner of Y14 and mago-like [K14294]
- 110106203: partner of Y14 and mago [K14294]
- 110110464: THO complex subunit 2 [K12879]
- 110115329: THO complex subunit 5A isoform X1 [K13174]
- 110100342: THO complex subunit 6 isoform X1 [K13175]
- 110096154: THO complex subunit 7B [K13176]
- 110112335: THO complex subunit 3 isoform X1 [K12880]

Name of this pathway: Nucleocytoplasmic transport - Dendrobium catenatum
KEGG pathway dct03013
Class: Genetic Information Processing > Translation
